Organism: Ascochyta rabiei. Proteins placed by automatic annotation (unreviewed entries).

Sub-pathway: FMN from riboflavin (ATP route)
Step 1 of 1: riboflavin kinase (EC 2.7.1.26). Genes: ST47_g7692 (A0A163AG00)
  riboflavin + ATP = FMN + ADP + H(+) [RHEA:14357]

Pathway: FMN biosynthesis (cofactor biosynthesis) in Ascochyta rabiei.
